MapMan bin: Solute transport > carrier-mediated transport > CDF superfamily > CDF family > zinc cation transporter (Zn-CDF)
Species: Brassica rapa
Database: MapMan bin assignment (PLAZA 5.0)
Identifier: 24.2.9.2.3
Parent bin: Solute transport > carrier-mediated transport > CDF superfamily > CDF family

Genes assigned to this bin (8):
BraA05t19100Z BraA05t22521Z BraA03t11790Z BraA04t15800Z BraA04t18921Z BraA09t40815Z BraA04t17790Z BraA04t16950Z
